L-serine biosynthesis in Nostocoides japonicum T1-X7

Class: Amino-acid biosynthesis. Proteins placed by automatic annotation (unreviewed entries).

Sub-pathway: L-serine from 3-phospho-D-glycerate
Step 1 of 3: phosphoglycerate dehydrogenase (EC 1.1.1.95); 2-oxoglutarate reductase (EC 1.1.1.399). Genes: serA (BN12_660008, A0A077M0T9), serA (BN12_540012, A0A077M6E3)
  (2R)-3-phosphoglycerate + NAD(+) = 3-phosphooxypyruvate + NADH + H(+) [RHEA:12641]
  (R)-2-hydroxyglutarate + NAD(+) = 2-oxoglutarate + NADH + H(+) [RHEA:49612]
Step 2 of 3: phosphoserine transaminase (EC 2.6.1.52). Genes: serC (BN12_620004, A0A077M206)
  O-phospho-L-serine + 2-oxoglutarate = 3-phosphooxypyruvate + L-glutamate [RHEA:14329]
  4-(phosphooxy)-L-threonine + 2-oxoglutarate = (R)-3-hydroxy-2-oxo-4-phosphooxybutanoate + L-glutamate [RHEA:16573]
Step 3 of 3: phosphoserine phosphatase (EC 3.1.3.3). Genes: BN12_520005 (A0A077M3R7)
  O-phospho-D-serine + H2O = D-serine + phosphate [RHEA:24873]
  O-phospho-L-serine + H2O = L-serine + phosphate [RHEA:21208]
